# Aminoacyl-tRNA biosynthesis - Sphingobacterium cellulitidis
KEGG pathway scel00970
Organism: Sphingobacterium cellulitidis (Prokaryotes > Bacteria > Bacteroidota > Sphingobacterium)
Genes are placed on KEGG's reference pathway by orthology. The organism may not use every step.
Only part of this genome's gene assignments is listed here.
Class: Genetic Information Processing > Translation

## Reactions
L-Asparagine => L-Asparaginyl-tRNA(Asn). ATP + L-Asparagine + tRNA(Asn) <=> AMP + Diphosphate + L-Asparaginyl-tRNA(Asn) (R03648, EC 6.1.1.22). Catalysed by asparaginyl-tRNA synthetase: asnS (ACF3OC_02370).
L-Proline => L-Prolyl-tRNA(Pro). ATP + L-Proline + tRNA(Pro) <=> AMP + Diphosphate + L-Prolyl-tRNA(Pro) (R03661, EC 6.1.1.15). Catalysed by prolyl-tRNA synthetase: proS (ACF3OC_05055).
L-Glutamate => L-Glutamyl-tRNA(Glu). tRNA(Glu) + L-Glutamate + ATP <=> L-Glutamyl-tRNA(Glu) + Diphosphate + AMP (R05578, EC 6.1.1.17). Catalysed by glutamyl-tRNA synthetase: gltX (ACF3OC_01420).
